Glycolipid desaturation

Organism: Lathyrus sativus
Source: Plant Reactome R-LST-1119300

Inferred computationally, by protein orthology, from the curated rice pathway; names of forms and residue numbers follow that pathway's proteins.

Part of: Fatty acid and lipid metabolism

Steps, following the curated links (steps without a link are placed after those that make their inputs):

Reaction 1: 18:1-16:1-MGDG->18:2-16:1-MGDG
18:1-16:1-MGDG -> 18:2-16:1-MGDG
Location: cytosol
Enzyme or catalyst: Omega-6-fatty acid desaturase, omega-6 fatty acid desaturase activity
Where:
  Omega-6-fatty acid desaturase = any of Homologues of fatty acid desaturase (LOC_OS07G23410.1), Homologues of omega-6 fatty acid desaturase (LOC_OS08G34220.1)
  Homologues of fatty acid desaturase (LOC_OS07G23410.1) = any of gene-LATHSAT_LOCUS23717, gene-LATHSAT_LOCUS12114
  Homologues of omega-6 fatty acid desaturase (LOC_OS08G34220.1) = any of gene-LATHSAT_LOCUS23786, gene-LATHSAT_LOCUS26815, gene-LATHSAT_LOCUS17630
Leads to: step 2

Reaction 2: 18:2-16:1-MGDG->18:3-16:1-MGDG
18:2-16:1-MGDG -> 18:3-16:1-MGDG
Location: cytosol
Enzyme or catalyst: Omega-3 fatty acid desaturase, omega-3 fatty acid desaturase activity (EC 1.14.99)
Where:
  Omega-3 fatty acid desaturase = any of Homologues of omega-3 fatty acid desaturase (LOC_OS07G49310.1), Homologues of omega-3 fatty acid desaturase (LOC_OS11G01340.1)
  Homologues of omega-3 fatty acid desaturase (LOC_OS07G49310.1) = any of gene-LATHSAT_LOCUS10825, gene-LATHSAT_LOCUS27166
  Homologues of omega-3 fatty acid desaturase (LOC_OS11G01340.1) = any of gene-LATHSAT_LOCUS7051, gene-LATHSAT_LOCUS19114
Leads to: step 3

Reaction 3: 18:3-16:1-MGDG->18:3-16:2-MGDG
18:3-16:1-MGDG -> 18:3-16:2-MGDG
Location: cytosol
Enzyme or catalyst: Omega-6-fatty acid desaturase, omega-6 fatty acid desaturase activity
Leads to: step 8

Reaction 4: 18:2-16:1-MGDG->18:2-16:2-MGDG
18:2-16:1-MGDG -> 18:2-16:2-MGDG
Location: cytosol
Enzyme or catalyst: Omega-6-fatty acid desaturase, omega-6 fatty acid desaturase activity
Leads to: step 9

Reaction 5: 18:1-16:1-MGDG->18:1-16:2-MGDG
18:1-16:1-MGDG -> 18:1-16:2-MGDG
Location: cytosol
Enzyme or catalyst: Omega-6-fatty acid desaturase, omega-6 fatty acid desaturase activity
Leads to: step 10, step 6

Reaction 6: 18:1-16:2-MGDG->18:2-16:2-MGDG
18:1-16:2-MGDG -> 18:2-16:2-MGDG
Location: cytosol
Enzyme or catalyst: Omega-6-fatty acid desaturase, omega-6 fatty acid desaturase activity
Leads to: step 9, step 7

Reaction 7: 18:2-16:2-MGDG->18:3-16:2-MGDG
18:2-16:2-MGDG -> 18:3-16:2-MGDG
Location: cytosol
Enzyme or catalyst: Omega-3 fatty acid desaturase, omega-3 fatty acid desaturase activity (EC 1.14.99)
Leads to: step 8

Reaction 8: 18:3-16:2-MGDG->18:3-16:3-MGDG
18:3-16:2-MGDG -> 18:3-16:3-MGDG
Location: cytosol
Enzyme or catalyst: Omega-3 fatty acid desaturase, omega-3 fatty acid desaturase activity (EC 1.14.99)

Reaction 9: 18:2-16:2-MGDG->18:2-16:3-MGDG
18:2-16:2-MGDG -> 18:2-16:3-MGDG
Location: cytosol
Enzyme or catalyst: Omega-3 fatty acid desaturase, omega-3 fatty acid desaturase activity (EC 1.14.99)
Leads to: step 12

Reaction 10: 18:1-16:2-MGDG->18:1-16:3-MGDG
18:1-16:2-MGDG -> 18:1-16:3-MGDG
Location: cytosol
Enzyme or catalyst: Omega-3 fatty acid desaturase, omega-3 fatty acid desaturase activity (EC 1.14.99)
Leads to: step 11

Reaction 11: 18:1-16:3-MGDG->18:2-16:3-MGDG
18:1-16:3-MGDG -> 18:2-16:3-MGDG
Location: cytosol
Enzyme or catalyst: Omega-6-fatty acid desaturase, omega-6 fatty acid desaturase activity
Leads to: step 12

Reaction 12: 18:2-16:3-MGDG->18:3-16:3-MGDG
18:2-16:3-MGDG -> 18:3-16:3-MGDG
Location: cytosol
Enzyme or catalyst: Omega-3 fatty acid desaturase, omega-3 fatty acid desaturase activity (EC 1.14.99)

Reaction 13: 18:1-16:0-MGDG->18:2-16:0-MGDG
18:1-16:0-MGDG -> 18:2-16:0-MGDG
Location: cytosol
Enzyme or catalyst: Omega-6-fatty acid desaturase, omega-6 fatty acid desaturase activity
Leads to: step 14

Reaction 14: 18:2-16:0-MGDG->18:3-16:0-MGDG
18:2-16:0-MGDG -> 18:3-16:0-MGDG
Location: cytosol
Enzyme or catalyst: Omega-3 fatty acid desaturase, omega-3 fatty acid desaturase activity (EC 1.14.99)

Reaction 15: 18:2-18:2-DGDG->18:3-18:2-DGDG
18:2-18:2-DGDG -> 18:3-18:2-DGDG
Location: cytosol
Enzyme or catalyst: Omega-3 fatty acid desaturase, omega-3 fatty acid desaturase activity (EC 1.14.99)
Leads to: step 16

Reaction 16: 18:3-18:2-DGDG->18:3-18:3-DGDG
18:3-18:2-DGDG -> 18:3-18:3-DGDG
Location: cytosol
Enzyme or catalyst: Omega-3 fatty acid desaturase, omega-3 fatty acid desaturase activity (EC 1.14.99)

Reaction 17: 18:2-18:2-DGDG->18:2-18:3-DGDG
18:2-18:2-DGDG -> 18:2-18:3-DGDG
Location: cytosol
Enzyme or catalyst: Omega-3 fatty acid desaturase, omega-3 fatty acid desaturase activity (EC 1.14.99)
Leads to: step 18

Reaction 18: 18:2-18:3-DGDG->18:3-18:3-DGDG
18:2-18:3-DGDG -> 18:3-18:3-DGDG
Location: cytosol
Enzyme or catalyst: Omega-3 fatty acid desaturase, omega-3 fatty acid desaturase activity (EC 1.14.99)

Reaction 19: 18:1-16:0-DGDG->18:2-16:0-DGDG
18:1-16:0-DGDG -> 18:2-16:0-DGDG
Location: cytosol
Enzyme or catalyst: Omega-6-fatty acid desaturase, omega-6 fatty acid desaturase activity
Leads to: step 20

Reaction 20: 18:2-16:0-DGDG->18:3-16:0-DGDG
18:2-16:0-DGDG -> 18:3-16:0-DGDG
Location: cytosol
Enzyme or catalyst: Omega-3 fatty acid desaturase, omega-3 fatty acid desaturase activity (EC 1.14.99)

Reaction 21: 18:2-18:2-MGDG->18:2-18:3-MGDG
18:2-18:2-MGDG -> 18:2-18:3-MGDG
Location: cytosol
Enzyme or catalyst: Omega-3 fatty acid desaturase, omega-3 fatty acid desaturase activity (EC 1.14.99)
Leads to: step 22

Reaction 22: 18:2-18:3-MGDG->18:3-18:3-MGDG
18:2-18:3-MGDG -> 18:3-18:3-MGDG
Location: cytosol
Enzyme or catalyst: Omega-3 fatty acid desaturase, omega-3 fatty acid desaturase activity (EC 1.14.99)

Reaction 23: 18:2-18:2-MGDG->18:3-18:2-MGDG
18:2-18:2-MGDG -> 18:3-18:2-MGDG
Location: cytosol
Enzyme or catalyst: Omega-3 fatty acid desaturase, omega-3 fatty acid desaturase activity (EC 1.14.99)
Leads to: step 24

Reaction 24: 18:3-18:2-MGDG->18:3-18:3-MGDG
18:3-18:2-MGDG -> 18:3-18:3-MGDG
Location: cytosol
Enzyme or catalyst: Omega-3 fatty acid desaturase, omega-3 fatty acid desaturase activity (EC 1.14.99)

Reaction 25: 16:0-18:2-DGDG->16:0-18:3-DGDG
16:0-18:2-DGDG -> 16:0-18:3-DGDG
Location: cytosol
Enzyme or catalyst: Omega-3 fatty acid desaturase, omega-3 fatty acid desaturase activity (EC 1.14.99)

Members (9): gene-LATHSAT_LOCUS10825, gene-LATHSAT_LOCUS12114, gene-LATHSAT_LOCUS17630, gene-LATHSAT_LOCUS19114, gene-LATHSAT_LOCUS23717, gene-LATHSAT_LOCUS23786, gene-LATHSAT_LOCUS26815, gene-LATHSAT_LOCUS27166, gene-LATHSAT_LOCUS7051